Organism: Haloprofundus halobius SEDH52, genome GCF_020097835.1 (Euryarchaeota); 21 of 26 orthologous groups of one pathway present.

- AlaS, Alanyl-tRNA synthetase (COG0013; EC 6.1.1.7): LAQ74_RS04115 (WP_224335353.1, 415 aa), LAQ74_RS13930 (WP_224333137.1, 922 aa)
- AsnS, Aspartyl/asparaginyl-tRNA synthetase (COG0017; EC 6.1.1.22): LAQ74_RS10880 (WP_224332573.1, 434 aa)
- ArgS, Arginyl-tRNA synthetase (COG0018; EC 6.1.1.19): LAQ74_RS13060 (WP_224332971.1, 590 aa)
- CysS, Cysteinyl-tRNA synthetase (COG0215; EC 6.1.1.16): LAQ74_RS08190 (WP_224336993.1, 494 aa)
- GatA, Asp-tRNAAsn/Glu-tRNAGln amidotransferase A subunit or related amidase (COG0154; EC 6.3.5.7): LAQ74_RS09095 (WP_224332235.1, 444 aa), LAQ74_RS14815 (WP_224333297.1, 485 aa), LAQ74_RS18695 (WP_224337721.1, 491 aa)
- GatB, Asp-tRNAAsn/Glu-tRNAGln amidotransferase B subunit (COG0064): LAQ74_RS10930 (WP_224332582.1, 506 aa)
- GatC, Asp-tRNAAsn/Glu-tRNAGln amidotransferase C subunit (COG0721): LAQ74_RS09090 (WP_224332234.1, 92 aa)
- GRS1, Glycyl-tRNA synthetase (COG0423; EC 6.1.1.14): LAQ74_RS14850 (WP_224337296.1, 595 aa)
- HisS, Histidyl-tRNA synthetase (COG0124; EC 6.1.1.21): LAQ74_RS16865 (WP_224333719.1, 431 aa)
- IleS, Isoleucyl-tRNA synthetase (COG0060; EC 6.1.1.5): LAQ74_RS06050 (WP_224336092.1, 1056 aa)
- LeuS, Leucyl-tRNA synthetase (COG0495; EC 6.1.1.4): LAQ74_RS13375 (WP_224333030.1, 881 aa)
- LysS, Lysyl-tRNA synthetase (class I) (COG1384; EC 6.1.1.6): LAQ74_RS16800 (WP_224333706.1, 560 aa)
- MetG, Methionyl-tRNA synthetase (COG0143; EC 6.1.1.10): LAQ74_RS10750 (WP_224332548.1, 699 aa)
- PheS, Phenylalanyl-tRNA synthetase alpha subunit (COG0016; EC 6.1.1.20): LAQ74_RS15620 (WP_224333482.1, 500 aa)
- PheT, Phenylalanyl-tRNA synthetase beta subunit (COG0072; EC 6.1.1.20): LAQ74_RS15625 (WP_224333483.1, 597 aa)
- ProS, Prolyl-tRNA synthetase (COG0442; EC 6.1.1.15): LAQ74_RS09830 (WP_224332376.1, 491 aa)
- SerS, Seryl-tRNA synthetase (COG0172; EC 6.1.1.11): LAQ74_RS16490 (WP_224333650.1, 460 aa)
- TrpS, Tryptophanyl-tRNA synthetase (COG0180; EC 6.1.1.2): LAQ74_RS14390 (WP_224333222.1, 384 aa), LAQ74_RS15600 (WP_224333476.1, 559 aa)
- TyrS, Tyrosyl-tRNA synthetase (COG0162; EC 6.1.1.1): LAQ74_RS14355 (WP_224333215.1, 331 aa)
- ThrS, Threonyl-tRNA synthetase (COG0441; EC 6.1.1.3): LAQ74_RS05250 (WP_224335761.1, 642 aa)
- ValS, Valyl-tRNA synthetase (COG0525; EC 6.1.1.9): LAQ74_RS15640 (WP_224333487.1, 862 aa)
Not found in this genome: AspS (COG0173), GlyS (COG0751), GlyQ (COG0752), LysU (COG1190), SepRS (COG2024)

Pathway or system: Aminoacyl-tRNA synthetases.
